Glycerolipid metabolism in Eggerthella guodeyinii
Subsystem of 2690837.3 (emmamglass/ProbioticsAndWomensHealth), a genome-scale metabolic model of Eggerthella guodeyinii. It holds 9 reactions and 17 genes.
The model file names no subsystems; reactions are grouped by the subsystem or pathway that their identifiers have in BiGG, VMH, KEGG or MetaCyc, so a group may be only a fragment of its pathway.
The model names genes by KEGG entries, such as ele:Elen_2479. These are probably homologs, not this organism's own genes.

- D-Glyceraldehyde + H2O + NAD => Glycerate + NADH + 2 H+ in the cytosol. D-Glyceraldehyde:Nad+ Oxidoreductase (EC 1.2.1.3), encoded by ele:Elen_2479 or rhd:R2APBS1_0097 or ele:Elen_1838.
- Triglyceride + H2O <=> 1,2-Diacyl-sn-glycerol + H+ + Fatty acid in the cytosol. Triacylglycerol acylhydrolase (EC 3.1.1.3), encoded by dwd:DSCW_26420.
- Phosphatidylglycerol + Diglucosyl-diacylglycerol <=> Glycerophosphoglycoglycerolipid + 1,2-Diacyl-sn-glycerol in the cytosol. Phosphatidylglycerol:Membrane-Derived-Oligosaccharide-D-Glucose Glycerophosphotransferase (EC 2.7.8.20), encoded by pdg:BCM40_12345 or orn:DV701_17895 or axl:AXY_11430.
- ATP + 1,2-Diacyl-sn-glycerol <=> 1,2-diacyl-sn-glycerol 3-phosphate + ADP + H+ in the cytosol. ATP:1,2-diacylglycerol 3-phosphotransferase (EC 2.7.1.107), encoded by ele:Elen_1641 or ddt:AAY81_06460 or lpil:LIP_3018.
- UDP-glucose + 1,2-Diacyl-sn-glycerol <=> Glcbeta1->3acyl2Gro + UDP in the cytosol. UDPglucose:1,2-diacylglycerol 3-D-glucosyltransferase (EC 2.4.1.157, 2.4.1.336), encoded by ele:Elen_1241 or pcat:Pcatena_07100.
- Glcbeta1->3acyl2Gro + UDP-glucose <=> Diglucosyl-diacylglycerol + UDP in the cytosol. Diglucosyl diacylglycerol synthase (EC 2.4.1.-, 2.4.1.315), encoded by ele:Elen_1241.
- H2O + 1,2-Diacyl-sn-glycerol <=> Carboxylic acid + H+ + Glyceride in the cytosol. Diacylglycerol Acylhydrolase (EC 3.1.1.3, 3.1.1.79), encoded by dwd:DSCW_26420.
- Glyceride + H2O <=> Glycerol + Carboxylic acid + H+ in the cytosol. Monoacylglycerol Acylhydrolase (EC 3.1.1.23, 3.1.1.79), encoded by spir:CWM47_29270 or dein:DAAJ005_08670 or nbr:O3I_011180 or sdo:SD1155_03255.
- ATP + Glycerol <=> ADP + H+ + Glycerol-3-phosphate in the cytosol. ATP:glycerol 3-phosphotransferase (EC 2.7.1.30), encoded by eyy:EGYY_21100.